Guanine degradation in Phaeobacter gallaeciensis

Class: Purine metabolism. Proteins placed by automatic annotation (unreviewed entries).

Sub-pathway: xanthine from guanine
Step 1 of 1: guanine deaminase (EC 3.5.4.3). Genes: JL2886_00761 (A0A1B0ZNF7)
  guanine + H2O + H(+) = xanthine + NH4(+) [RHEA:14665]
